# Lipopolysaccharide biosynthesis - Rhizobium hidalgonense
KEGG pathway rhid00540
Organism: Rhizobium hidalgonense (Prokaryotes > Bacteria > Alphaproteobacteria > Rhizobium)
Derived from the reference map by orthology, which does not show that the pathway is active here.
Class: Metabolism > Glycan biosynthesis and metabolism

[KDO2-lipid A biosynthesis, Raetz pathway, LpxL-LpxM type (module M00060, partly present)]
1) UDP-N-acetyl-alpha-D-glucosamine => UDP-3-O-(3-hydroxytetradecanoyl)-N-acetylglucosamine. (3R)-3-Hydroxytetradecanoyl-[acyl-carrier protein] + UDP-N-acetyl-alpha-D-glucosamine <=> Acyl-carrier protein + UDP-3-O-(3-hydroxytetradecanoyl)-N-acetylglucosamine (R04567, EC 2.3.1.129). Catalysed by UDP-N-acetylglucosamine acyltransferase: lpxA (FFM81_011400).
2) UDP-3-O-(3-hydroxytetradecanoyl)-N-acetylglucosamine => UDP-3-O-(3-hydroxytetradecanoyl)-D-glucosamine. UDP-3-O-(3-hydroxytetradecanoyl)-N-acetylglucosamine + H2O <=> UDP-3-O-(3-hydroxytetradecanoyl)-D-glucosamine + Acetate (R04587, EC 3.5.1.108). Catalysed by UDP-3-O-[3-hydroxymyristoyl] N-acetylglucosamine deacetylase: FFM81_006960.
3) UDP-3-O-(3-hydroxytetradecanoyl)-D-glucosamine => UDP-2,3-bis(3-hydroxytetradecanoyl)glucosamine. UDP-3-O-(3-hydroxytetradecanoyl)-D-glucosamine + (3R)-3-Hydroxytetradecanoyl-[acyl-carrier protein] <=> UDP-2,3-bis(3-hydroxytetradecanoyl)glucosamine + Acyl-carrier protein (R04550, EC 2.3.1.191). Catalysed by UDP-3-O-[3-hydroxymyristoyl] glucosamine N-acyltransferase: lpxD (FFM81_011410).
4) UDP-2,3-bis(3-hydroxytetradecanoyl)glucosamine => Lipid X. UDP-2,3-bis(3-hydroxytetradecanoyl)glucosamine + H2O <=> UMP + Lipid X (R04549, EC 3.6.1.54). Catalysed by UDP-2,3-diacylglucosamine hydrolase: FFM81_011395.
5) UDP-2,3-bis(3-hydroxytetradecanoyl)glucosamine + Lipid X => Lipid A disaccharide. UDP-2,3-bis(3-hydroxytetradecanoyl)glucosamine + Lipid X <=> UDP + Lipid A disaccharide (R04606, EC 2.4.1.182). Catalysed by lipid-A-disaccharide synthase: lpxB (FFM81_011390).
6) Lipid A disaccharide => 2,3,2'3'-Tetrakis(3-hydroxytetradecanoyl)-D-glucosaminyl-1,6-beta-D-glucosamine 1,4'-bisphosphate. ATP + Lipid A disaccharide <=> ADP + 2,3,2'3'-Tetrakis(3-hydroxytetradecanoyl)-D-glucosaminyl-1,6-beta-D-glucosamine 1,4'-bisphosphate (R04657, EC 2.7.1.130). Catalysed by tetraacyldisaccharide 4'-kinase: FFM81_016780.
7) 2,3,2'3'-Tetrakis(3-hydroxytetradecanoyl)-D-glucosaminyl-1,6-beta-D-glucosamine 1,4'-bisphosphate => 3-Deoxy-D-manno-octulosonyl-lipid IV(A). 2,3,2'3'-Tetrakis(3-hydroxytetradecanoyl)-D-glucosaminyl-1,6-beta-D-glucosamine 1,4'-bisphosphate + CMP-3-deoxy-D-manno-octulosonate <=> 3-Deoxy-D-manno-octulosonyl-lipid IV(A) + CMP (R04658, EC 2.4.99.12). Catalysed by 3-deoxy-D-manno-octulosonic-acid transferase: waaA (FFM81_016790).
8) 3-Deoxy-D-manno-octulosonyl-lipid IV(A) => KDO2-lipid IVA. 3-Deoxy-D-manno-octulosonyl-lipid IV(A) + CMP-3-deoxy-D-manno-octulosonate <=> KDO2-lipid IVA + CMP (R05074, EC 2.4.99.13). Catalysed by 3-deoxy-D-manno-octulosonic-acid transferase: waaA.
9) KDO2-lipid IVA => Lauroyl-KDO2-lipid IV(A). Dodecanoyl-[acyl-carrier protein] + KDO2-lipid IVA <=> Lauroyl-KDO2-lipid IV(A) + Acyl-carrier protein (R05146, EC 2.3.1.241). Catalysed by Kdo2-lipid IVA lauroyltransferase/acyltransferase: FFM81_008870.
10) Lauroyl-KDO2-lipid IV(A) => KDO2-lipid A. Reaction R05075. No gene is listed for this step.

[Further reactions]
* Lipid IVB => Deacyl-lipid IVB. Lipid IVB + H2O <=> Deacyl-lipid IVB + (R)-3-Hydroxymyristic acid (R12198, EC 3.1.1.-). Catalysed by lipid A 3-O-deacylase: FFM81_009885.
* 2,3,2'3'-Tetrakis(3-hydroxytetradecanoyl)-D-glucosaminyl-1,6-beta-D-glucosamine 1,4'-bisphosphate => Deacyl-lipid IVA. 2,3,2'3'-Tetrakis(3-hydroxytetradecanoyl)-D-glucosaminyl-1,6-beta-D-glucosamine 1,4'-bisphosphate + H2O <=> Deacyl-lipid IVA + (R)-3-Hydroxymyristic acid (R12199, EC 3.1.1.-). Catalysed by lipid A 3-O-deacylase: FFM81_009885.
* D-Arabinose 5-phosphate => 3-Deoxy-D-manno-octulosonate 8-phosphate. 3-Deoxy-D-manno-octulosonate 8-phosphate + Orthophosphate <=> Phosphoenolpyruvate + D-Arabinose 5-phosphate + H2O (R03254, EC 2.5.1.55). Catalysed by 2-dehydro-3-deoxyphosphooctonate aldolase (KDO 8-P synthase): kdsA (FFM81_011365).
* 3-Deoxy-D-manno-octulosonate => CMP-3-deoxy-D-manno-octulosonate. CTP + 3-Deoxy-D-manno-octulosonate <=> Diphosphate + CMP-3-deoxy-D-manno-octulosonate (R03351, EC 2.7.7.38). Catalysed by 3-deoxy-manno-octulosonate cytidylyltransferase (CMP-KDO synthetase): FFM81_020425.
* Sedoheptulose 7-phosphate <=> D-glycero-beta-D-manno-Heptose 7-phosphate (R05645, EC 5.3.1.28). Catalysed by D-sedoheptulose 7-phosphate isomerase: FFM81_022870.
* Sedoheptulose 7-phosphate <=> D-glycero-alpha-D-manno-Heptose 7-phosphate (R09769, EC 5.3.1.28). Catalysed by D-sedoheptulose 7-phosphate isomerase: FFM81_022870.
* D-glycero-alpha-D-manno-Heptose 7-phosphate => D-glycero-alpha-D-manno-Heptose 1,7-bisphosphate. D-glycero-alpha-D-manno-Heptose 7-phosphate + ATP <=> D-glycero-alpha-D-manno-Heptose 1,7-bisphosphate + ADP (R09770, EC 2.7.1.168). Catalysed by D-glycero-alpha-D-manno-heptose-7-phosphate kinase: FFM81_022900.
* Octadecanoyl-[acyl-carrier protein] + H. pylori KDO2-lipid IVA <=> Stearoyl-KDO2-lipid IVA + Acyl-carrier protein (R12193, EC 2.3.1.-). Catalysed by Kdo2-lipid IVA lauroyltransferase/acyltransferase: FFM81_008870.
* D-Arabinose 5-phosphate <=> D-Ribulose 5-phosphate (R01530, EC 5.3.1.13). Catalysed by arabinose-5-phosphate isomerase: FFM81_003190.
* 3-Deoxy-D-manno-octulosonyl-lipid IV(A) + CMP-3-deoxy-D-manno-octulosonate <=> Di[3-deoxy-D-manno-octulosonyl]-lipid IV(A) + CMP (R06285, EC 2.4.99.13). Catalysed by 3-deoxy-D-manno-octulosonic-acid transferase: waaA.

[Other genes on the map]
* FFM81_028605: O-antigen ligase family protein [K02847; EC 2.4.99.26]
